Providencia stuartii 41
=======================

Carbohydrate-active enzymes of this genome, by CAZy family (locus or protein name [GenBank protein]).
Taxonomy ID: 588
Lineage: cellular organisms; Bacteria; Pseudomonadati; Pseudomonadota; Gammaproteobacteria; Enterobacterales; Morganellaceae; Providencia
Glycoside Hydrolases (GH) in 26 proteins; GlycosylTransferases (GT) in 39 proteins; Carbohydrate Esterases (CE) in 3 proteins; Auxiliary Activitys (AA) in 4 proteins; Carbohydrate-Binding Modules (CBM) in 4 proteins

GH1 (2): VQ573_13530 [WRV50690.1]; VQ573_05780 (AscB) [WRV52979.1]
GH3 (2): VQ573_19850 [WRV51823.1]; VQ573_08515 (NagZ) [WRV53482.1]
GH4 (1): VQ573_15470 [WRV51043.1]
GH6 (1): VQ573_08090 [WRV53402.1]
GH15 (1): VQ573_00885 [WRV52078.1]
GH18 (2): VQ573_12695 [WRV50546.1]; VQ573_06115 [WRV53042.1]
GH20 (2): VQ573_14015 [WRV50782.1]; VQ573_05100 [WRV52853.1]
GH23 (4): VQ573_11910 [WRV50404.1]; VQ573_07025 (MltF) [WRV53763.1]; VQ573_03145 (SltY) [WRV52497.1]; VQ573_04360 (MltC) [WRV52723.1]
GH23+CBM50+CBM50 (1): VQ573_03770 (MltD) [WRV52619.1]
GH32 (1): VQ573_05165 [WRV52864.1]
GH65 (1): VQ573_04825 [WRV52803.1]
GH73 (2): VQ573_12910 (FlgJ) [WRV50580.1]; VQ573_02225 [WRV52330.1]
GH102 (1): VQ573_16090 (MltA) [WRV51163.1]
GH103 (1): VQ573_10815 [WRV53789.1]
GHnc (3): VQ573_10230 [WRV50094.1]; VQ573_21205 [WRV53936.1]; VQ573_08475 (MltG) [WRV53474.1]
GT2 (7): VQ573_17640 [WRV51443.1]; VQ573_17665 (fragment) [WRV51447.1]; VQ573_17690 [WRV51452.1]; VQ573_11815 (ArnC) [WRV50387.1]; VQ573_17645 [WRV51444.1]; VQ573_02845 [WRV52443.1]; VQ573_03990 (BcsA) [WRV52660.1]
GT4 (6): VQ573_19930 [WRV51839.1]; VQ573_20095 [WRV51870.1]; VQ573_19950 (fragment) [WRV51843.1]; VQ573_19945 (fragment) [WRV51842.1]; VQ573_20120 [WRV51875.1]; VQ573_19925 [WRV51838.1]
GT5 (1): VQ573_01035 (GlgA) [WRV52107.1]
GT8 (3): VQ573_20100 [WRV51871.1]; VQ573_20110 (WaaO) [WRV51873.1]; VQ573_20090 [WRV51869.1]
GT9 (3): VQ573_20040 (RfaF) [WRV51859.1]; VQ573_20125 (RfaQ) [WRV51876.1]; VQ573_20045 (RfaC) [WRV51860.1]
GT19 (1): VQ573_15530 (LpxB) [WRV51053.1]
GT25 (2): VQ573_17670 [WRV51448.1]; VQ573_17650 [WRV51445.1]
GT26 (1): VQ573_19125 (WecG) [WRV51705.1]
GT28 (1): VQ573_06265 (MurG) [WRV53071.1]
GT30 (1): VQ573_20070 (WaaA) [WRV51865.1]
GT35 (1): VQ573_05935 (GlgP) [WRV53008.1]
GT51 (4): VQ573_16845 (MtgA) [WRV51294.1]; VQ573_05390 (MrcB) [WRV52908.1]; VQ573_07150 (PbpC) [WRV53234.1]; VQ573_00470 (MrcA) [WRV52002.1]
GT56 (1): VQ573_19135 [WRV51707.1]
GT83 (2): VQ573_11800 (ArnT) [WRV50384.1]; VQ573_02280 (ArnT) [WRV52341.1]
GT119 (2): VQ573_15270 (MrdB) [WRV51009.1]; VQ573_06260 (FtsW) [WRV53070.1]
GT120 (1): VQ573_19130 (WzyE) [WRV51706.1]
GT121 (2): VQ573_20085 [WRV51868.1]; VQ573_20105 (RfaL) [WRV51872.1]
CE9 (2): VQ573_15060 (NagA) [WRV50976.1]; VQ573_01660 (NagA) [WRV52228.1]
CE11 (1): VQ573_06295 (LpxC) [WRV53077.1]
AA10 (4): VQ573_12245 (fragment) [WRV50468.1]; VQ573_09765 [WRV50005.1]; VQ573_11280 [WRV53793.1]; VQ573_06110 [WRV53041.1]
CBM48+GH13 (1): VQ573_01040 (GlgB) [WRV52108.1]
CBM50 (2): VQ573_04890 (NlpD) [WRV52815.1]; VQ573_10935 (MepM) [WRV53790.1]